Pathway: Naphthalene degradation - Enterobacter mori
KEGG pathway emor00626
Organism: Enterobacter mori (Prokaryotes > Bacteria > Enterobacteria > Enterobacter)
Projected from a reference pathway through KEGG orthologs, so not all of it need apply to this organism.
Class: Metabolism > Xenobiotics biodegradation and metabolism

Reactions:
* 1-Hydroxymethylnaphthalene => 1-Naphthaldehyde. 1-Hydroxymethylnaphthalene + NAD+ <=> 1-Naphthaldehyde + NADH + H+ (R06917, EC 1.1.1.1). Catalysed by alcohol dehydrogenase: fucO (L6Y89_21890); S-(hydroxymethyl)glutathione dehydrogenase / alcohol dehydrogenase: L6Y89_10490; acetaldehyde dehydrogenase / alcohol dehydrogenase: adhE (L6Y89_12175); alcohol dehydrogenase, propanol-preferring: adhP (L6Y89_11165).
* (2-Naphthyl)methanol => 2-Naphthaldehyde. (2-Naphthyl)methanol + NAD+ <=> 2-Naphthaldehyde + NADH + H+ (R06927, EC 1.1.1.1). Catalysed by alcohol dehydrogenase: fucO; S-(hydroxymethyl)glutathione dehydrogenase / alcohol dehydrogenase: L6Y89_10490; acetaldehyde dehydrogenase / alcohol dehydrogenase: adhE; alcohol dehydrogenase, propanol-preferring: adhP.
